quercetin sulfate biosynthesis

Organism: Panicum hallii
Source: PhalliiCyc enzyme list, placed on PMN pathways by enzyme name (computationally predicted pathway/genome database)

Identifier: PWY-6199
Synonyms: quercetin sulphate biosynthesis
Pathway class: Flavonol Biosynthesis
Linked pathways: quercetin -> flavonol biosynthesis -> quercetin glycoside biosynthesis (Arabidopsis) -> methylquercetin biosynthesis
Evidence in the reference record: experimental
References: PMID 17095238, 1309801, 1741382, 16666908

Summary (from the reference record of this pathway):
Flavonoids are a class of plant secondary metabolites widely distributed in the plant kingdom. Over 10,000 flavonoids have been described in the literature [PMID 17587669]. They display important functions as attractants for pollinators, protective agents against UV light and various pathogens, antibiotics, and signal molecules involved in symbiosis with Rhizobia. Apart from their biological functions, they are also known for their antioxidant and anticancer and other bioactivities in humans. Flavonoids are usually found as water-soluble glycosides. However, the occurrence of methoxylated, acylated or sulfated derivatives of flavonoids have also been reported in plants. The presence of over 80 different flavonoids sulfates has been reported from various plant species. Enzymatic sulfonation of flavonoids is catalyzed by a family of sulfotransferases (STs) that transfer the sulfonate group of 3'-phosphoadenylyl-sulfate to the hydroxyl group of a flavonoid to produce a sulfate flavonoid ester.

Steps:
1. quercetin + 3'-phosphoadenylyl-sulfate => H+ + adenosine 3',5'-bisphosphate + quercetin 3-sulfate (EC 2.8.2.25; FLAVONOL-3-SULFOTRANSFERASE-RXN)
   enzyme: quercetin 3-sulfotransferase, encoded by Pahal.6G260400, Pahal.3G302000, Pahal.5G499700, Pahal.5G511800, Pahal.6G225800, Pahal.6G264300, Pahal.2G439000, Pahal.2G441800, Pahal.4G276300
2. quercetin 3-sulfate + 3'-phosphoadenylyl-sulfate => adenosine 3',5'-bisphosphate + H+ + quercetin-3,3'-bissulfate (EC 2.8.2.26; 2.8.2.26-RXN)
   no enzyme is linked to this step in the database
3. quercetin-3,3'-bissulfate + 3'-phosphoadenylyl-sulfate => adenosine 3',5'-bisphosphate + quercetin 3,3',7-trissulfate (EC 2.8.2.28; 2.8.2.28-RXN)
   no enzyme is linked to this step in the database
4. quercetin 3,3',7-trissulfate + 3'-phosphoadenylyl-sulfate => adenosine 3',5'-bisphosphate + H+ + quercetin 3, 3', 4', 7-tetrasulfate (RXN-10132)
   no enzyme is linked to this step in the database
5. quercetin 3-sulfate + 3'-phosphoadenylyl-sulfate => adenosine 3',5'-bisphosphate + H+ + quercetin-3,4'-bissulfate (EC 2.8.2.27; 2.8.2.27-RXN)
   enzyme: quercetin 3-sulfate 4'-sulfotransferase, encoded by Pahal.3G301900
   follows step 1
6. quercetin-3,4'-bissulfate + 3'-phosphoadenylyl-sulfate => adenosine 3',5'-bisphosphate + quercetin 3, 4', 7-trisulfate (RXN-10130)
   no enzyme is linked to this step in the database
7. quercetin 3, 4', 7-trisulfate + 3'-phosphoadenylyl-sulfate => adenosine 3',5'-bisphosphate + H+ + quercetin 3, 3', 4', 7-tetrasulfate (RXN-10131)
   no enzyme is linked to this step in the database
8. S-adenosyl-L-methionine + quercetin => H+ + isorhamnetin + S-adenosyl-L-homocysteine (EC 2.1.1.42; RXN-8262)
   no enzyme is linked to this step in the database
9. isorhamnetin + 3'-phosphoadenylyl-sulfate => adenosine 3',5'-bisphosphate + H+ + isorhamnetin 3-sulfate (RXN-10138)
   no enzyme is linked to this step in the database
10. isorhamnetin 3-sulfate + 3'-phosphoadenylyl-sulfate => H+ + adenosine 3',5'-bisphosphate + isorhamnetin 3, 4'-bisulfate (RXN-10244)
   no enzyme is linked to this step in the database

Genes (10): Pahal.6G260400, Pahal.3G302000, Pahal.5G499700, Pahal.5G511800, Pahal.6G225800, Pahal.6G264300, Pahal.2G439000, Pahal.2G441800, Pahal.4G276300, Pahal.3G301900
